Organism: Cohnella xylanilytica. Proteins placed by automatic annotation (unreviewed entries).

Other members. Genes: H7B90_22765 (A0A841U3X5)

Pathway: methylamine degradation (one-carbon metabolism) in Cohnella xylanilytica.
